alpha-Linolenic acid metabolism - Temnothorax longispinosus
KEGG pathway tln00592
Organism: Temnothorax longispinosus (Eukaryotes > Animals > Insects > Hymenoptera)
Genes are placed on KEGG's reference pathway by orthology. The organism may not use every step.
Only part of this genome's gene assignments is listed here.
Class: Metabolism > Lipid metabolism

Reactions
OPC8-CoA => trans-2-Enoyl-OPC8-CoA. OPC8-CoA + FAD <=> trans-2-Enoyl-OPC8-CoA + FADH2 (R07888, EC 1.3.3.6). Catalysed by acyl-CoA oxidase: 139809064, 139813951.
OPC6-CoA => trans-2-Enoyl-OPC6-CoA. OPC6-CoA + FAD <=> trans-2-Enoyl-OPC6-CoA + FADH2 (R07892, EC 1.3.3.6). Catalysed by acyl-CoA oxidase: 139809064, 139813951.
OPC4-CoA => trans-2-Enoyl-OPC4-CoA. OPC4-CoA + FAD <=> trans-2-Enoyl-OPC4-CoA + FADH2 (R07896, EC 1.3.3.6). Catalysed by acyl-CoA oxidase: 139809064, 139813951.
Phosphatidylcholine => (9Z,12Z,15Z)-Octadecatrienoic acid. Phosphatidylcholine + H2O <=> 1-Acyl-sn-glycero-3-phosphocholine + (9Z,12Z,15Z)-Octadecatrienoic acid (R07859, EC 3.1.1.4). Catalysed by secretory phospholipase A2: 139820754; phospholipase B1, membrane-associated: 139815288; calcium-independent phospholipase A2: Ipla2-via (139823105).
